# Protein homeostasis > ubiquitin-proteasome system > N-degron pathways > Arg/N-degron pathway > N-terminal modification > arginyl-tRNA-protein transferase (ATE)

Organism: Allium sativum
Source: MapMan bin assignment (PLAZA 5.0)

Genes assigned to this bin (1):
- Asa5G05642

Identifier: 19.2.1.2.1.2
Parent bin: Protein homeostasis > ubiquitin-proteasome system > N-degron pathways > Arg/N-degron pathway > N-terminal modification
